# Carbapenem biosynthesis - Pandoraea commovens
KEGG pathway pcom00332
Organism: Pandoraea commovens (Prokaryotes > Bacteria > Betaproteobacteria > Pandoraea)
Genes are placed on KEGG's reference pathway by orthology. The organism may not use every step.
Class: Metabolism > Biosynthesis of other secondary metabolites

Reactions:
L-Glutamate => L-Glutamyl 5-phosphate. ATP + L-Glutamate <=> ADP + L-Glutamyl 5-phosphate (R00239, EC 2.7.2.11). Catalysed by glutamate 5-kinase: proB (NTU39_23790).
L-Glutamyl 5-phosphate => L-Glutamate 5-semialdehyde. L-Glutamate 5-semialdehyde + Orthophosphate + NADP+ <=> L-Glutamyl 5-phosphate + NADPH + H+ (R03313, EC 1.2.1.41). Catalysed by glutamate-5-semialdehyde dehydrogenase: NTU39_23510.
